A KEGG organism pathway
Organism: Bartonella heixiaziensis (Prokaryotes > Bacteria > Alphaproteobacteria > Bartonella)
Projected from a reference pathway through KEGG orthologs, so not all of it need apply to this organism.
Only part of this genome's gene assignments is listed here.

Reactions:
* Acetate <=> Acetyl-CoA. ATP + Acetate + CoA <=> AMP + Diphosphate + Acetyl-CoA (R00235, EC 6.2.1.1). Catalysed by acetyl-CoA synthetase: acs (ACRPOS_007945).
* 2-Phospho-D-glycerate <=> 3-Phospho-D-glycerate (R01518, EC 5.4.2.11). Catalysed by 2,3-bisphosphoglycerate-dependent phosphoglycerate mutase: ACRPOS_005905.

Name of this pathway: Methane metabolism - Bartonella heixiaziensis
KEGG pathway bhx00680
Class: Metabolism > Energy metabolism
